Organism: Amborella trichopoda
Source: MapMan bin assignment (PLAZA 5.0)

Genes assigned to this bin (2):
- ATR0680G241
- ATR0733G224

MapMan bin: RNA processing > pre-mRNA splicing > U2-type-intron-specific major spliceosome > U2 small nuclear ribonucleoprotein particle (snRNP) > U2AF pre-RNA splicing auxiliary factor heterodimer > large subunit U2AF2/U2AF65
Identifier: 16.2.1.2.11.2
Parent bin: RNA processing > pre-mRNA splicing > U2-type-intron-specific major spliceosome > U2 small nuclear ribonucleoprotein particle (snRNP) > U2AF pre-RNA splicing auxiliary factor heterodimer
